Ribosome 50S subunit in Bulleidia zg-1006

Genome GCF_016812035.1 (Erysipelotrichia); 31 of 33 orthologous groups present.

- RplA, Ribosomal protein L1 (COG0081): JOS54_RS00330 (WP_203245095.1, 225 aa)
- RplB, Ribosomal protein L2 (COG0090): JOS54_RS07230 (WP_203244918.1, 277 aa)
- RplC, Ribosomal protein L3 (COG0087): JOS54_RS07245 (WP_203244921.1, 252 aa)
- RplD, Ribosomal protein L4 (COG0088): JOS54_RS07240 (WP_203244920.1, 209 aa)
- RplE, Ribosomal protein L5 (COG0094): JOS54_RS07185 (WP_203244909.1, 179 aa)
- RplF, Ribosomal protein L6P/L9E (COG0097): JOS54_RS07170 (WP_203244906.1, 180 aa)
- RplI, Ribosomal protein L9 (COG0359): JOS54_RS00800 (WP_203245192.1, 148 aa)
- RplJ, Ribosomal protein L10 (COG0244): JOS54_RS00340 (WP_203245097.1, 181 aa)
- RplK, Ribosomal protein L11 (COG0080): JOS54_RS00325 (WP_203245094.1, 141 aa)
- RplL, Ribosomal protein L7/L12 (COG0222): JOS54_RS00345 (WP_203245098.1, 124 aa)
- RplM, Ribosomal protein L13 (COG0102): JOS54_RS00760 (WP_203245184.1, 144 aa)
- RplN, Ribosomal protein L14 (COG0093): JOS54_RS07195 (WP_203244911.1, 122 aa)
- RplO, Ribosomal protein L15 (COG0200): JOS54_RS07155 (WP_203244903.1, 146 aa)
- RplP, Ribosomal protein L16/L10AE (COG0197): JOS54_RS07210 (WP_203244914.1, 139 aa)
- RplQ, Ribosomal protein L17 (COG0203): JOS54_RS07115 (WP_203244897.1, 120 aa)
- RplR, Ribosomal protein L18 (COG0256): JOS54_RS07165 (WP_203244905.1, 118 aa)
- RplS, Ribosomal protein L19 (COG0335): JOS54_RS02165 (WP_203245436.1, 116 aa)
- RplT, Ribosomal protein L20 (COG0292): JOS54_RS03205 (WP_203245631.1, 116 aa)
- RplU, Ribosomal protein L21 (COG0261): JOS54_RS02965 (WP_203245771.1, 103 aa)
- RplV, Ribosomal protein L22 (COG0091): JOS54_RS07220 (WP_203244916.1, 111 aa)
- RplW, Ribosomal protein L23 (COG0089): JOS54_RS07235 (WP_203244919.1, 96 aa)
- RplX, Ribosomal protein L24 (COG0198): JOS54_RS07190 (WP_203244910.1, 107 aa)
- RpmA, Ribosomal protein L27 (COG0211): JOS54_RS02975 (WP_203245589.1, 97 aa)
- RpmB, Ribosomal protein L28 (COG0227): JOS54_RS04260 (WP_203244400.1, 67 aa)
- RpmC, Ribosomal protein L29 (COG0255): JOS54_RS07205 (WP_203244913.1, 66 aa)
- RpmE, Ribosomal protein L31 (COG0254): JOS54_RS01380 (WP_006626362.1, 70 aa)
- RpmF, Ribosomal protein L32 (COG0333): JOS54_RS04670 (WP_203244475.1, 58 aa)
- RpmG, Ribosomal protein L33 (COG0267): JOS54_RS00295 (WP_203245087.1, 50 aa), JOS54_RS03920 (WP_203244334.1, 50 aa)
- RpmH, Ribosomal protein L34 (COG0230): JOS54_RS07835 (WP_203245809.1, 44 aa)
- RpmI, Ribosomal protein L35 (COG0291): JOS54_RS03200 (WP_203245630.1, 73 aa)
- RpmJ, Ribosomal protein L36 (COG0257): JOS54_RS07135 (WP_006525027.1, 37 aa)
Not found in this genome: RplY (COG1825), RpmD (COG1841)
